Arginine and proline metabolism in Streptococcus agalactiae ERR2221321
Subsystem of AGORA2 Streptococcus agalactiae ERR2221321, a genome-scale metabolic model of Streptococcus agalactiae ERR2221321, version 2.01. It holds 12 reactions and 10 genes.

1. 5-deoxyadenosine nuclosidase
   5-Deoxyadenosine + H2O → 5-deoxyribose + Adenine  (cytosol)

2. Adenosylmethionine Decarboxylase, EC 4.1.1.50
   S-Adenosyl-L-methionine + H+ → S-Adenosylmethioninamine + CO2  (cytosol)

3. Arginine deiminase, EC 3.5.3.6
   L-arginine + H2O → L-citrulline + Ammonium  (cytosol)
   Genes: ERR2221321.contigs.RAST.CDS.552

4. Carbamate kinase, EC 2.7.2.2
   ATP + CO2 + Ammonium ⇌ ADP + Carbamoyl phosphate + 2 H+  (cytosol)
   Genes: ERR2221321.contigs.RAST.CDS.548 or ERR2221321.contigs.RAST.CDS.613

5. L-Erythro-4-Hydroxyglutamate:2-Oxoglutarate Aminotransferase, EC 2.6.1.1
   2-Oxoglutarate + erythro-4-hydroxy-L-glutamate(1-) → 4-hydroxy-2-oxoglutarate(2-) + L-glutamate  (cytosol)
   Genes: ERR2221321.contigs.RAST.CDS.1065

6. 2-dehydro-3-deoxy-phosphogluconate aldolase, EC 4.1.2.14
   4-hydroxy-2-oxoglutarate(2-) ⇌ glyoxylate + Pyruvate  (cytosol)
   Genes: (ERR2221321.contigs.RAST.CDS.1524 or ERR2221321.contigs.RAST.CDS.1234) and (ERR2221321.contigs.RAST.CDS.1524 or ERR2221321.contigs.RAST.CDS.1234)

7. glutamate 5-kinase, EC 2.7.2.11
   ATP + L-glutamate → ADP + L-Glutamate 5-phosphate  (cytosol)
   Genes: ERR2221321.contigs.RAST.CDS.400

8. Glutamate-5-semialdehyde dehydrogenase, reversible, EC 1.2.1.41
   L-Glutamate 5-phosphate + H+ + NADPH ⇌ L-Glutamate 5-semialdehyde + NADP+ + phosphate  (cytosol)
   Genes: ERR2221321.contigs.RAST.CDS.401

9. methylthioadenosine nucleosidase, EC 3.2.2.16
   5-Methylthioadenosine + H2O → 5-Methylthio-D-ribose + Adenine  (cytosol)
   Genes: ERR2221321.contigs.RAST.CDS.1912 and ERR2221321.contigs.RAST.CDS.1912

10. ornithine transaminase, EC 2.6.1.13
   2-Oxoglutarate + Ornithine → L-Glutamate 5-semialdehyde + L-glutamate  (cytosol)

11. L-ProlineNADP+ 5-oxidoreductase, EC 1.5.1.2
   NADP+ + L-proline ⇌ 1-Pyrroline-5-carboxylate + 2 H+ + NADPH  (cytosol)
   Genes: ERR2221321.contigs.RAST.CDS.297

12. L-ProlineNAD+ 5-Oxidoreductase, EC 1.5.1.2, 1.5.99.8
   NAD+ + L-proline → 1-Pyrroline-5-carboxylate + 2 H+ + NADH  (cytosol)
   Genes: ERR2221321.contigs.RAST.CDS.297